Organism: Malus domestica
Source: MapMan bin assignment (PLAZA 5.0)

Genes assigned to this bin (7):
MD03G1105700, MD03G1105800, MD04G1119500, MD11G1118200, MD12G1028000, MD12G1136800, MD14G1028400

MapMan bin: Cytoskeleton organisation > microtubular network > Kinesin microtubule-based motor protein activities > motor protein (Kinesin-5)
Identifier: 20.1.3.4
Parent bin: Cytoskeleton organisation > microtubular network > Kinesin microtubule-based motor protein activities
